One subsystem of EMBL GEMs Actinomyces liubingyangii VUL4 1, a genome-scale metabolic model of Actinomyces liubingyangii VUL4 1: 6 reactions and 6 genes.
The model file names no subsystems; reactions are grouped by the subsystem or pathway that their identifiers have in BiGG, VMH, KEGG or MetaCyc, so a group may be only a fragment of its pathway.

- Nicotinamide adenine dinucleotide phosphate + D-Serine ⇌ 2-Aminomalonate semialdehyde + H+ + Nicotinamide adenine dinucleotide phosphate - reduced in the cytosol. D-serine dehydrogenase, encoded by WP_073713723.1.
- Nicotinamide adenine dinucleotide phosphate + L-Serine ⇌ 2-Aminomalonate semialdehyde + H+ + Nicotinamide adenine dinucleotide phosphate - reduced in the cytosol. L-serine dehydrogenase (EC 1.1.1.276), encoded by WP_073709288.1 or WP_073713723.1.
- H2O + O-Phospho-L-serine → Phosphate + L-Serine in the cytosol. Phosphoserine phosphatase (L-serine) (EC 3.1.3.3), encoded by WP_073713598.1.
- L-Serine + 5,6,7,8-Tetrahydrofolate ⇌ Glycine + H2O + 5,10-Methylenetetrahydrofolate in the cytosol. Glycine hydroxymethyltransferase, reversible (EC 2.1.2.1), encoded by WP_073713789.1.
- Acetyl-CoA + Glycine ⇌ L-2-Amino-3-oxobutanoate + Coenzyme A in the cytosol. Glycine C-acetyltransferase (EC 2.3.1.37), encoded by WP_073713496.1.
- Nicotinamide adenine dinucleotide + L-Threonine → L-2-Amino-3-oxobutanoate + H+ + Nicotinamide adenine dinucleotide - reduced in the cytosol. L-threonine dehydrogenase (EC 1.1.1.103), encoded by WP_073709685.1.

Subsystem: Glycine and Serine Metabolism